Glycerophospholipid metabolism - Brachybacterium sp. SGAir0954
KEGG pathway brr00564
Organism: Brachybacterium sp. SGAir0954 (Prokaryotes > Bacteria > Actinomycetota > Brachybacterium)
Projected from a reference pathway through KEGG orthologs, so not all of it need apply to this organism.
Class: Metabolism > Lipid metabolism

Reactions:
* Phosphatidate => CDP-diacylglycerol. CTP + Phosphatidate <=> Diphosphate + CDP-diacylglycerol (R01799, EC 2.7.7.41). Catalysed by phosphatidate cytidylyltransferase: C1N80_13735.
* 1,2-Diacyl-sn-glycerol => Phosphatidate. ATP + 1,2-Diacyl-sn-glycerol <=> ADP + Phosphatidate (R02240, EC 2.7.1.107). Catalysed by diacylglycerol kinase (ATP): C1N80_15385, C1N80_10945.
* sn-Glycero-3-phosphocholine => sn-Glycerol 3-phosphate + Choline. sn-Glycero-3-phosphocholine + H2O <=> Choline + sn-Glycerol 3-phosphate (R01030, EC 3.1.4.46). Catalysed by glycerophosphoryl diester phosphodiesterase: C1N80_10980, C1N80_03380, C1N80_03385.
* sn-Glycerol 3-phosphate <=> Glycerone phosphate. sn-Glycerol 3-phosphate + NAD+ <=> Glycerone phosphate + NADH + H+ (R00842, EC 1.1.1.94). Catalysed by glycerol-3-phosphate dehydrogenase (NAD(P)+): C1N80_09645.
* 1-Acyl-sn-glycerol 3-phosphate => Phosphatidate. Phosphatidate + CoA <=> 1-Acyl-sn-glycerol 3-phosphate + Acyl-CoA (R02241, EC 2.3.1.51). Catalysed by 1-acyl-sn-glycerol-3-phosphate acyltransferase: C1N80_06455, C1N80_11795, C1N80_05180.
* sn-Glycerol 3-phosphate <=> Glycerone phosphate. sn-Glycerol 3-phosphate + NADP+ <=> Glycerone phosphate + NADPH + H+ (R00844, EC 1.1.1.94). Catalysed by glycerol-3-phosphate dehydrogenase (NAD(P)+): C1N80_09645.
* sn-Glycerol 3-phosphate <=> Glycerone phosphate. sn-Glycerol 3-phosphate + FAD <=> Glycerone phosphate + FADH2 (R00848, EC 1.1.5.3). Catalysed by glycerol-3-phosphate dehydrogenase: C1N80_01750.
* sn-Glycero-3-phosphoethanolamine => Ethanolamine + sn-Glycerol 3-phosphate. sn-Glycero-3-phosphoethanolamine + H2O <=> Ethanolamine + sn-Glycerol 3-phosphate (R01470, EC 3.1.4.46). Catalysed by glycerophosphoryl diester phosphodiesterase: C1N80_10980, C1N80_03380, C1N80_03385.
* CDP-diacylglycerol => Phosphatidylglycerophosphate. CDP-diacylglycerol + sn-Glycerol 3-phosphate <=> CMP + Phosphatidylglycerophosphate (R01801, EC 2.7.8.5). Catalysed by CDP-diacylglycerol---glycerol-3-phosphate 3-phosphatidyltransferase: pgsA (C1N80_13575).
* CDP-diacylglycerol + Phosphatidylglycerol => Cardiolipin. Phosphatidylglycerol + CDP-diacylglycerol <=> Cardiolipin + CMP (R02030, EC 2.7.8.41). Catalysed by cardiolipin synthase (CMP-forming): C1N80_13280.
* Phosphatidylglycerol => Cardiolipin. 2 Phosphatidylglycerol <=> Cardiolipin + Glycerol (R07390, EC 2.7.8.-). Catalysed by cardiolipin synthase A/B: cls (C1N80_14770).
